Organism: Niveispirillum cyanobacteriorum. Proteins placed by automatic annotation (unreviewed entries).

Sub-pathway: 3,4-dihydroxybenzoate from 3-dehydroquinate
Step 2 of 2: 3-dehydroshikimate dehydratase (EC 4.2.1.118). Genes: C0V82_17945 (A0A2K9NIF8)
  3-dehydroshikimate = 3,4-dihydroxybenzoate + H2O [RHEA:24848]

Pathway: 3,4-dihydroxybenzoate biosynthesis (aromatic compound metabolism) in Niveispirillum cyanobacteriorum.
